AGORA2 Oxalobacter formigenes OXCC13: genome-scale metabolic model of Oxalobacter formigenes OXCC13 (version 2.01)
AGORA2 reconstructs the metabolism of human-associated microbes: drafts from KBase/ModelSEED refined with the DEMETER pipeline (Heinken et al. 2023, PMID 36658342).

The model has 1024 reactions, 971 metabolites and 564 genes. Metabolites by compartment: cytoplasm 817, extracellular 77, periplasm 77.
Reactions are grouped by the subsystem they have in other AGORA2 strains.

Subsystems (reactions, genes):
- Transport, periplasmatic: 151, 0
- Fatty acid synthesis: 124, 8
- Glycerophospholipid metabolism: 103, 11
- Exchange/demand reaction: 90, 108
- Nucleotide interconversion: 55, 27
- Lipopolysaccharide biosynthesis: 30, 17
- Folate metabolism: 27, 20
- Glycolysis/gluconeogenesis: 24, 24
- Cell wall biosynthesis: 22, 19
- Valine, leucine, and isoleucine metabolism: 21, 13
- Methionine and cysteine metabolism: 20, 21
- Peptide metabolism: 18, 4
- Biotin metabolism: 16, 7
- Glycine, serine, alanine, and threonine metabolism: 15, 13
- Vitamin B2 metabolism: 13, 13
- Terpenoid backbone biosynthesis: 13, 10
- Pyruvate metabolism: 12, 16
- Arginine and proline metabolism: 12, 11
- NAD metabolism: 12, 9
- Histidine metabolism: 12, 12
- Glyoxylate and dicarboxylate metabolism: 12, 9
- Citric acid cycle: 11, 10
- Lysine metabolism: 11, 11
- CoA synthesis: 11, 10
- Purine synthesis: 11, 10
- Thiamine metabolism: 11, 14
- Pyrimidine synthesis: 11, 17
- Phenylalanine metabolism: 11, 10
- Tryptophan metabolism: 10, 14
- Glutamate metabolism: 9, 12
- Pentose phosphate pathway: 9, 9
- Pyrimidine catabolism: 8, 4
- Vitamin B6 metabolism: 7, 7
- Urea cycle: 7, 7
- Alanine and aspartate metabolism: 7, 8
- Starch and sucrose metabolism: 7, 4
- Drug metabolism: 5, 6
- Glutathione metabolism: 5, 6
- Ubiquinone and other terpenoid-quinone biosynthesis: 5, 7
- Aminosugar metabolism: 5, 6
- Unassigned: 5, 3
- Purine catabolism: 4, 4
- Nucleotide salvage pathway: 4, 3
- Tyrosine metabolism: 4, 4
- Beta-alanine metabolism: 3, 2
- Fatty acid oxidation: 3, 5
- Propanoate metabolism: 3, 3
- Vitamin B12 metabolism: 3, 2
- Tetrahydrobiopterin metabolism: 3, 2
- Inositol phosphate metabolism: 3, 1
- Pentose and glucuronate interconversions: 2, 2
- Transport: 2, 0
- Cholesterol metabolism: 2, 2
- Fructose and mannose metabolism: 2, 2
- Respiration: 2, 0
- Nucleotide sugar metabolism: 2, 5
- Galactose metabolism: 2, 4
- Others: 2, 7
- Reactions with no subsystem: 2, 0
- ROS detoxification: 2, 2
- tRNA Charging: 1, 1
- Miscellaneous: 1, 1
- Oxidative phosphorylation: 1, 2
- Butanoate metabolism: 1, 1
- Sulfur metabolism: 1, 2
- Heme synthesis: 1, 1

Biomass reaction biomass525: 0.0078094 acyl carrier protein + 0.092476 Peptidoglycan polymer (n subunits) + 0.50006 L-alanine + 0.0078094 S-Adenosyl-L-methionine + 0.28827 L-arginine + 0.23468 L-asparagine + 0.23468 L-aspartate + 40.1701 ATP + 0.0078094 calcium(2+) + 0.0078094 Chloride + 0.0078094 Coenzyme A + 0.0078094 Co2+ + 0.025039 core oligosaccharide lipid A + 0.12988 CTP + 0.0078094 Cu2+ + 0.08898 L-cysteine + 0.011747 dATP + 0.011747 dCTP + 0.011747 dGTP + DNA replication + 0.02504 dTDP-L-rhamnose + 0.011747 dTTP + 0.0078094 Flavin adenine dinucleotide oxidized + 0.0078094 Fe2+ + 0.0078094 Fe3+ + 0.25601 L-glutamine + 0.25601 L-glutamate + 0.5958 Glycine + 0.2091 GTP + 34.7965 Water + 0.092623 L-histidine + 0.28255 L-isoleucine + 0.0078094 potassium + 0.02504 KDO(2)-lipid IV(A) with laurate + 0.43866 L-leucine + 0.33355 L-lysine + 0.14934 L-methionine + 0.0078094 magnesium + 0.0078094 Mn2+ + 0.0078094 Nicotinamide adenine dinucleotide + 0.0078094 Nicotinamide adenine dinucleotide phosphate + 0.18056 L-phenylalanine + 0.21543 L-proline + Protein biosynthesis + 0.0078094 Pyridoxal 5-phosphate + 0.0078094 Riboflavin + RNA transcription + 0.2097 L-serine + 0.0078094 sulfate + 0.24665 L-threonine + 0.055157 L-tryptophan + 0.13425 L-tyrosine + 0.092476 Undecaprenyl diphosphate + 0.14027 UTP + 0.4116 L-valine + 0.0078094 Zinc => 0.092476 Peptidoglycan polymer (n-1 subunits) + 40 ADP + 0.0078094 apoprotein + Produced biomass + 40 proton + 39.9922 hydrogenphosphate + 0.6024 Diphosphate